Transferases: transferring one-carbon groups (EC 2.1) in the metabolic network rhea_ALIF1 of Aliivibrio fischeri (strain ATCC 700601 / ES114) (Vibrio fischeri)

- ornithine carbamoyltransferase: carbamoyl phosphate + L-ornithine <=> H(+) + L-citrulline + phosphate [generic compartment 1]. Genes: argF. EC 2.1.3.3
- methionine synthase: (6S)-5,6,7,8-tetrahydrofolate + L-methionine <=> (6S)-5-methyl-5,6,7,8-tetrahydrofolate + L-homocysteine [generic compartment 1]. Genes: metH. EC 2.1.1.13
- 5-methyltetrahydropteroyltriglutamate--homocysteine S-methyltransferase: tetrahydropteroyltri-L-glutamate + L-methionine <=> L-homocysteine + 5-methyltetrahydropteroyltri-L-glutamate [generic compartment 1]. Genes: metE. EC 2.1.1.14
- protein-L-isoaspartate(D-aspartate) O-methyltransferase: [protein]-L-isoaspartate alpha-methyl ester + S-adenosyl-L-homocysteine <=> [protein]-L-isoaspartate + S-adenosyl-L-methionine [generic compartment 1]. Genes: VF_RS10740. EC 2.1.1.77
- 23S rRNA (adenine(1618)-N(6))-methyltransferase: adenosine(1618) in 23S rRNA + S-adenosyl-L-methionine <=> N(6)-methyladenosine(1618) in 23S rRNA + S-adenosyl-L-homocysteine [generic compartment 1]. Genes: rlmF. EC 2.1.1.181
- tRNA 5-(aminomethyl)-2-thiouridylate-methyltransferase: 5-methylaminomethyl-2-thiouridine(34) in tRNA + S-adenosyl-L-homocysteine <=> 5-aminomethyl-2-thiouridine(34) in tRNA + S-adenosyl-L-methionine [generic compartment 1]. Genes: mnmC. EC 2.1.1.61
- 16S rRNA (adenine(1518)-N(6)/adenine(1519)-N(6))-dimethyltransferase: adenosine(1518)/adenosine(1519) in 16S rRNA + 4 S-adenosyl-L-methionine <=> N(6)-dimethyladenosine(1518)/N(6)-dimethyladenosine(1519) in 16S rRNA + 4 S-adenosyl-L-homocysteine [generic compartment 1]. Genes: rsmA. EC 2.1.1.182
- methionyl-tRNA formyltransferase: N-formyl-L-methionyl-tRNA(fMet) + (6S)-5,6,7,8-tetrahydrofolate <=> L-methionyl-tRNA(fMet) + (6R)-10-formyltetrahydrofolate [generic compartment 1]. Genes: fmt. EC 2.1.2.9
- 2-polyprenyl-6-hydroxyphenol methylase: a 3-(all-trans-polyprenyl)benzene-1,2-diol + S-adenosyl-L-methionine <=> a 2-methoxy-6-(all-trans-polyprenyl)phenol + S-adenosyl-L-homocysteine [generic compartment 1]. Genes: ubiG. EC 2.1.1.222
- tRNA (guanine(37)-N(1))-methyltransferase: guanosine(37) in tRNA + S-adenosyl-L-methionine <=> N(1)-methylguanosine(37) in tRNA + S-adenosyl-L-homocysteine [generic compartment 1]. Genes: trmD. EC 2.1.1.228
- tRNA (uracil(54)-C(5))-methyltransferase: 5-methyluridine(54) in tRNA + S-adenosyl-L-homocysteine <=> uridine(54) in tRNA + S-adenosyl-L-methionine [generic compartment 1]. Genes: trmA. EC 2.1.1.35
- 23S rRNA (uridine(2552)-2'-O)-methyltransferase: uridine(2552) in 23S rRNA + S-adenosyl-L-methionine <=> 2'-O-methyluridine(2552) in 23S rRNA + S-adenosyl-L-homocysteine [generic compartment 1]. Genes: rlmE. EC 2.1.1.166
- 16S rRNA (guanine(527)-N(7))-methyltransferase: guanosine(527) in 16S rRNA + S-adenosyl-L-methionine <=> N(7)-methylguanosine(527) in 16S rRNA + S-adenosyl-L-homocysteine [generic compartment 1]. Genes: rsmG. EC 2.1.1.170
- 16S rRNA (guanine(1207)-N(2))-methyltransferase: guanosine(1207) in 16S rRNA + S-adenosyl-L-methionine <=> N(2)-methylguanosine(1207) in 16S rRNA + S-adenosyl-L-homocysteine [generic compartment 1]. Genes: rsmC. EC 2.1.1.172
- 23S rRNA (guanine(2445)-N(2))-methyltransferase: guanosine(2445) in 23S rRNA + S-adenosyl-L-methionine <=> N(2)-methylguanosine(2445) in 23S rRNA + S-adenosyl-L-homocysteine [generic compartment 1]. Genes: rlmKL. EC 2.1.1.173
- 23S rRNA (guanine(1835)-N(2))-methyltransferase: guanosine(1835) in 23S rRNA + S-adenosyl-L-methionine <=> N(2)-methylguanosine(1835) in 23S rRNA + S-adenosyl-L-homocysteine [generic compartment 1]. Genes: VF_RS03750. EC 2.1.1.174
- 23S rRNA (pseudouridine(1915)-N(3))-methyltransferase: pseudouridine(1915) in 23S rRNA + S-adenosyl-L-methionine <=> N(3)-methylpseudouridine(1915) in 23S rRNA + S-adenosyl-L-homocysteine [generic compartment 1]. Genes: rlmH. EC 2.1.1.177
- 16S rRNA (cytosine(1407)-C(5))-methyltransferase: cytidine(1407) in 16S rRNA + S-adenosyl-L-methionine <=> 5-methylcytidine(1407) in 16S rRNA + S-adenosyl-L-homocysteine [generic compartment 1]. Genes: rsmF. EC 2.1.1.178
- 23S rRNA (cytidine(2498)-2'-O)-methyltransferase: cytidine(2498) in 23S rRNA + S-adenosyl-L-methionine <=> 2'-O-methylcytidine(2498) in 23S rRNA + S-adenosyl-L-homocysteine [generic compartment 1]. Genes: rlmM. EC 2.1.1.186
- peptide chain release factor N(5)-glutamine methyltransferase: L-glutaminyl-[peptide chain release factor] + S-adenosyl-L-methionine <=> N(5)-methyl-L-glutaminyl-[peptide chain release factor] + S-adenosyl-L-homocysteine [generic compartment 1]. Genes: prmC. EC 2.1.1.297
- 23S rRNA (uracil(1939)-C(5))-methyltransferase: 5-methyluridine(1939) in 23S rRNA + S-adenosyl-L-homocysteine <=> uridine(1939) in 23S rRNA + S-adenosyl-L-methionine [generic compartment 1]. Genes: rlmD. EC 2.1.1.190
- 23S rRNA (cytosine(1962)-C(5))-methyltransferase: cytidine(1962) in 23S rRNA + S-adenosyl-L-methionine <=> 5-methylcytidine(1962) in 23S rRNA + S-adenosyl-L-homocysteine [generic compartment 1]. Genes: VF_RS07755. EC 2.1.1.191
- 23S rRNA (adenine(2503)-C(2))-methyltransferase: 2 oxidized [2Fe-2S]-[ferredoxin] + 2-methyladenosine(2503) in 23S rRNA + S-adenosyl-L-homocysteine + 5'-deoxyadenosine + L-methionine <=> 2 reduced [2Fe-2S]-[ferredoxin] + adenosine(2503) in 23S rRNA + 2 S-adenosyl-L-methionine [generic compartment 1]. Genes: rlmN. EC 2.1.1.192
- 16S rRNA (cytosine(1402)-N(4))-methyltransferase: cytidine(1402) in 16S rRNA + S-adenosyl-L-methionine <=> N(4)-methylcytidine(1402) in 16S rRNA + S-adenosyl-L-homocysteine [generic compartment 1]. Genes: rsmH. EC 2.1.1.199
- tRNA1(Val) (adenine(37)-N(6))-methyltransferase: adenosine(37) in tRNA1(Val) + S-adenosyl-L-methionine <=> N(6)-methyladenosine(37) in tRNA1(Val) + S-adenosyl-L-homocysteine [generic compartment 1]. Genes: VF_RS02270. EC 2.1.1.223
- 16S rRNA (guanine(1516)-N(2))-methyltransferase: guanosine(1516) in 16S rRNA + S-adenosyl-L-methionine <=> N(2)-methylguanosine(1516) in 16S rRNA + S-adenosyl-L-homocysteine [generic compartment 1]. Genes: VF_RS00410. EC 2.1.1.242
- 23S rRNA (adenine(2503)-C(2))-methyltransferase: 2 oxidized [2Fe-2S]-[ferredoxin] + 2-methyladenosine(37) in tRNA + S-adenosyl-L-homocysteine + 5'-deoxyadenosine + L-methionine <=> 2 reduced [2Fe-2S]-[ferredoxin] + adenosine(37) in tRNA + 2 S-adenosyl-L-methionine [generic compartment 1]. Genes: rlmN. EC 2.1.1.192
- 23S rRNA (guanine(2069)-N(7))-methyltransferase: N(2)-methylguanosine(2069) in 23S rRNA + S-adenosyl-L-homocysteine <=> guanosine(2069) in 23S rRNA + S-adenosyl-L-methionine [generic compartment 1]. Genes: rlmKL. EC 2.1.1.264
- 3-demethylubiquinol 3-O-methyltransferase: a 3-demethylubiquinol + S-adenosyl-L-methionine <=> a ubiquinol + S-adenosyl-L-homocysteine [generic compartment 1]. Genes: ubiG. EC 2.1.1.64
- ribosomal protein uL3 N(5)-glutamine methyltransferase: L-glutaminyl-[ribosomal protein uL3] + S-adenosyl-L-methionine <=> N(5)-methyl-L-glutaminyl-[ribosomal protein uL3] + S-adenosyl-L-homocysteine [generic compartment 1]. Genes: prmB. EC 2.1.1.298
- acetyl-CoA carboxytransferase: N(6)-biotinyl-L-lysyl-[protein] + malonyl-CoA <=> N(6)-carboxybiotinyl-L-lysyl-[protein] + acetyl-CoA [generic compartment 1]. Genes: accA or accD. EC 2.1.3.15
- glycine hydroxymethyltransferase: (6S)-5,6,7,8-tetrahydrofolate + L-serine <=> (6R)-5,10-methylene-5,6,7,8-tetrahydrofolate + glycine + H2O [generic compartment 1]. Genes: glyA. EC 2.1.2.1
- 3-methyl-2-oxobutanoate hydroxymethyltransferase: (6S)-5,6,7,8-tetrahydrofolate + 2-dehydropantoate <=> (6R)-5,10-methylene-5,6,7,8-tetrahydrofolate + 3-methyl-2-oxobutanoate + H2O [generic compartment 1]. Genes: panB or panB. EC 2.1.2.11
- thymidylate synthase: (6R)-5,10-methylene-5,6,7,8-tetrahydrofolate + dUMP <=> dTMP + 7,8-dihydrofolate [generic compartment 1]. Genes: VF_RS02340. EC 2.1.1.45
- phosphoribosylaminoimidazolecarboxamide formyltransferase: 5-amino-1-(5-phospho-beta-D-ribosyl)imidazole-4-carboxamide + (6R)-10-formyltetrahydrofolate <=> (6S)-5,6,7,8-tetrahydrofolate + 5-formamido-1-(5-phospho-D-ribosyl)imidazole-4-carboxamide [generic compartment 1]. Genes: purH. EC 2.1.2.3
- aspartate carbamoyltransferase: L-aspartate + carbamoyl phosphate <=> N-carbamoyl-L-aspartate + H(+) + phosphate [generic compartment 1]. Genes: pyrB. EC 2.1.3.2
